# Thhalv10005259m.g targets

Organism: Eutrema salsugineum
Source: PlantRegMap
Method: promoter motif matches that lie in conserved elements or pass the FunTFBS conservation filter

Targets with a functional binding site (FunTFBS) (47):
Thhalv10000300m.g, Thhalv10001007m.g, Thhalv10002484m.g, Thhalv10002553m.g, Thhalv10002616m.g, Thhalv10003042m.g, Thhalv10003627m.g, Thhalv10004332m.g, Thhalv10004739m.g, Thhalv10004988m.g, Thhalv10005237m.g, Thhalv10007483m.g, Thhalv10007908m.g, Thhalv10008145m.g, Thhalv10008948m.g, Thhalv10009054m.g, Thhalv10009139m.g, Thhalv10009187m.g, Thhalv10009442m.g, Thhalv10009557m.g, Thhalv10010463m.g, Thhalv10010473m.g, Thhalv10010649m.g, Thhalv10010762m.g, Thhalv10010821m.g,
Thhalv10012717m.g, Thhalv10017770m.g, Thhalv10018332m.g, Thhalv10018460m.g, Thhalv10018557m.g, Thhalv10019020m.g, Thhalv10019841m.g, Thhalv10020350m.g, Thhalv10020583m.g, Thhalv10020977m.g, Thhalv10021824m.g, Thhalv10021951m.g, Thhalv10023640m.g, Thhalv10023690m.g, Thhalv10024882m.g, Thhalv10026226m.g, Thhalv10026434m.g, Thhalv10027875m.g, Thhalv10028543m.g, Thhalv10028826m.g, Thhalv10028847m.g, Thhalv10029178m.g

Targets with a motif in a conserved element (110):
Thhalv10001132m.g, Thhalv10001625m.g, Thhalv10002460m.g, Thhalv10003365m.g, Thhalv10003637m.g, Thhalv10004282m.g, Thhalv10004324m.g, Thhalv10004419m.g, Thhalv10004495m.g, Thhalv10004513m.g, Thhalv10004634m.g, Thhalv10004831m.g, Thhalv10004987m.g, Thhalv10005005m.g, Thhalv10005016m.g, Thhalv10005030m.g, Thhalv10005285m.g, Thhalv10005532m.g, Thhalv10005607m.g, Thhalv10006163m.g, Thhalv10006329m.g, Thhalv10006361m.g, Thhalv10007081m.g, Thhalv10007386m.g, Thhalv10007563m.g,
Thhalv10007937m.g, Thhalv10008268m.g, Thhalv10009074m.g, Thhalv10009347m.g, Thhalv10009416m.g, Thhalv10009533m.g, Thhalv10010041m.g, Thhalv10010679m.g, Thhalv10011093m.g, Thhalv10011142m.g, Thhalv10011733m.g, Thhalv10011865m.g, Thhalv10011883m.g, Thhalv10012489m.g, Thhalv10012527m.g, Thhalv10012597m.g, Thhalv10012659m.g, Thhalv10012735m.g, Thhalv10013112m.g, Thhalv10013142m.g, Thhalv10013803m.g, Thhalv10013982m.g, Thhalv10014140m.g, Thhalv10014270m.g, Thhalv10014420m.g,
Thhalv10014821m.g, Thhalv10014990m.g, Thhalv10015184m.g, Thhalv10015204m.g, Thhalv10015252m.g, Thhalv10015475m.g, Thhalv10015581m.g, Thhalv10016412m.g, Thhalv10016422m.g, Thhalv10016532m.g, Thhalv10016543m.g, Thhalv10016558m.g, Thhalv10017353m.g, Thhalv10017362m.g, Thhalv10017384m.g, Thhalv10017400m.g, Thhalv10017999m.g, Thhalv10018263m.g, Thhalv10018504m.g, Thhalv10018672m.g, Thhalv10018884m.g, Thhalv10018969m.g, Thhalv10019066m.g, Thhalv10019142m.g, Thhalv10019225m.g,
Thhalv10019250m.g, Thhalv10019650m.g, Thhalv10020034m.g, Thhalv10020160m.g, Thhalv10020219m.g, Thhalv10021077m.g, Thhalv10021080m.g, Thhalv10021204m.g, Thhalv10021512m.g, Thhalv10021737m.g, Thhalv10021813m.g, Thhalv10021818m.g, Thhalv10022209m.g, Thhalv10022869m.g, Thhalv10023290m.g, Thhalv10024175m.g, Thhalv10024710m.g, Thhalv10024765m.g, Thhalv10024898m.g, Thhalv10024974m.g, Thhalv10024997m.g, Thhalv10025178m.g, Thhalv10025252m.g, Thhalv10025456m.g, Thhalv10025733m.g,
Thhalv10025960m.g, Thhalv10025971m.g, Thhalv10026165m.g, Thhalv10026195m.g, Thhalv10026518m.g, Thhalv10027245m.g, Thhalv10027405m.g, Thhalv10028392m.g, Thhalv10028871m.g, Thhalv10028885m.g
